Protein processing in endoplasmic reticulum - Achromobacter aegrifaciens
KEGG pathway aaeg04141
Organism: Achromobacter aegrifaciens (Prokaryotes > Bacteria > Betaproteobacteria > Achromobacter)
Derived from the reference map by orthology, which does not show that the pathway is active here.
Class: Genetic Information Processing > Folding, sorting and degradation

Genes:
htpG (RA224_03245): molecular chaperone HtpG [K04079]
RA224_08615: Hsp20/alpha crystallin family protein [K13993]
